A KEGG organism pathway
Organism: Weissella soli (Prokaryotes > Bacteria > Bacilli > Weissella)
Projected from a reference pathway through KEGG orthologs, so not all of it need apply to this organism.
Only part of this genome's gene assignments is listed here.

Reactions:
- Propanoyl phosphate <=> Propanoyl-CoA. Propanoyl-CoA + Orthophosphate <=> Propanoyl phosphate + CoA (R00921, EC 2.3.1.8). Catalysed by phosphate acetyltransferase: WSWS_00287.
- Enzyme N6-(dihydrolipoyl)lysine => Enzyme N6-(lipoyl)lysine. Enzyme N6-(dihydrolipoyl)lysine + NAD+ <=> Enzyme N6-(lipoyl)lysine + NADH + H+ (R07618, EC 1.8.1.4). Catalysed by dihydrolipoyl dehydrogenase: WSWS_00693.
- Propanoate <=> Propanoyl-CoA. Acetyl-CoA + Propanoate <=> Acetate + Propanoyl-CoA (R00928, EC 2.8.3.1). Catalysed by propionate CoA-transferase: WSWS_00751.
- Propanoate <=> Propanoyl phosphate. ATP + Propanoate <=> ADP + Propanoyl phosphate (R01353, EC 2.7.2.1). Catalysed by acetate kinase: ackA (WSWS_00408), WSWS_01158.
- Propenoyl-CoA => Propanoyl-CoA. Propanoyl-CoA + NADP+ <=> Propenoyl-CoA + NADPH + H+ (R00919, EC 1.3.1.-). Catalysed by acrylyl-CoA reductase (NADPH): WSWS_01027.
- Acetyl-CoA => Malonyl-CoA. ATP + Acetyl-CoA + HCO3- <=> ADP + Orthophosphate + Malonyl-CoA (R00742, EC 6.4.1.2). Catalysed by acetyl-CoA carboxylase, biotin carboxylase subunit: accC (WSWS_00366); acetyl-CoA carboxylase carboxyl transferase subunit alpha: accA (WSWS_00368); acetyl-CoA carboxylase carboxyl transferase subunit beta: accD (WSWS_00367); acetyl-CoA carboxylase biotin carboxyl carrier protein: WSWS_00364.
- (S)-Lactate <=> Lactoyl-CoA. Lactoyl-CoA + Propanoate <=> (S)-Lactate + Propanoyl-CoA (R01449, EC 2.8.3.1). Catalysed by propionate CoA-transferase: WSWS_00751.

This pathway is Propanoate metabolism - Weissella soli.
KEGG pathway wso00640
Class: Metabolism > Carbohydrate metabolism
